L-homocysteine biosynthesis in Amycolatopsis coloradensis

Class: Amino-acid biosynthesis. Proteins placed by automatic annotation (unreviewed entries).

Sub-pathway: L-homocysteine from S-adenosyl-L-homocysteine
Step 1 of 1: adenosylhomocysteinase (EC 3.13.2.1). Genes: ahcY (BS329_16465, A0A1R0KTN5), ahcY (BS329_12760, A0A1R0KX92)
  S-adenosyl-L-homocysteine + H2O = L-homocysteine + adenosine [RHEA:21708]
